Sulfur metabolism in Sciurus vulgaris

Class: Energy metabolism. Proteins placed by automatic annotation (unreviewed entries).

Member: sulfite oxidase (EC 1.8.3.1). Genes: SUOX (A0A8D2AL00)
  sulfite + O2 + H2O = sulfate + H2O2 [RHEA:24600]
